Glutathione biosynthesis in Populus trichocarpa x Populus deltoides

Class: Sulfur metabolism. Proteins placed by automatic annotation (unreviewed entries).

Other members. Genes: A9PJS3
